A KEGG organism pathway
Organism: Arthrobacter sunyaminii (Prokaryotes > Bacteria > Actinomycetota > Arthrobacter)
Projected from a reference pathway through KEGG orthologs, so not all of it need apply to this organism.

Interactions and regulation (reference wiring, genes placed by orthology):
* Key: -> activation, -| inhibition, => induced expression, =| repressed expression, --- binding, -+- dissociation, ..> indirect effect, -/- lost interaction, ... state change.
* KG104_08320 [luxS] is linked to R-THMF (relation type not given)

Genes:
* KG104_08320: S-ribosylhomocysteine lyase [K07173; EC 4.4.1.21]
* KG104_07955: anthranilate synthase component I [K01657; EC 4.1.3.27]
* KG104_06755: 3-deoxy-7-phosphoheptulonate synthase class II [K01626; EC 2.5.1.54]
* KG104_09085: response regulator transcription factor [K07667]
* KG104_10010: glutamate decarboxylase [K01580; EC 4.1.1.15]
* KG104_10015: amino acid permease [K20265]
* KG104_04710: ABC transporter substrate-binding protein [K01999]
* KG104_08880: ABC transporter substrate-binding protein [K01999]
* KG104_12940: ABC transporter substrate-binding protein [K01999]
* KG104_04730: branched-chain amino acid ABC transporter permease [K01997]
* KG104_08890: branched-chain amino acid ABC transporter permease [K01997]
* KG104_12930: branched-chain amino acid ABC transporter permease [K01997]
* KG104_04725: branched-chain amino acid ABC transporter permease [K01998]
* KG104_08895: branched-chain amino acid ABC transporter ATP-binding protein/permease [K01995, K01998]
* KG104_12935: branched-chain amino acid ABC transporter permease [K01998]
* KG104_04720: ABC transporter ATP-binding protein [K01995]
* KG104_12920: ABC transporter ATP-binding protein [K01995]
* KG104_04715: ABC transporter ATP-binding protein [K01996]
* KG104_08900: ABC transporter ATP-binding protein [K01996]
* KG104_12925: ABC transporter ATP-binding protein [K01996]
* KG104_02720: long-chain fatty acid--CoA ligase [K01897; EC 6.2.1.3]
* KG104_03280: AMP-binding protein [K01897; EC 6.2.1.3]
* KG104_04950: AMP-dependent synthetase/ligase [K01897; EC 6.2.1.3]
* KG104_06730: AMP-dependent synthetase/ligase [K01897; EC 6.2.1.3]
* KG104_16460: AMP-binding protein [K01897; EC 6.2.1.3]
* KG104_17635: long-chain fatty acid--CoA ligase [K01897; EC 6.2.1.3]
* KG104_15825: Crp/Fnr family transcriptional regulator [K10914]
* ribA (KG104_07830): GTP cyclohydrolase II [K01497; EC 3.5.4.25]
* ribD (KG104_07815): bifunctional diaminohydroxyphosphoribosylaminopyrimidine deaminase/5-amino-6-(5-phosphoribosylamino)uracil reductase RibD [K11752; EC 3.5.4.26, 1.1.1.193]
* KG104_05700: DMT family transporter [K09936]
* KG104_13830: ABC transporter substrate-binding protein [K15580]
* KG104_13825: ABC transporter permease [K15581]
* KG104_13820: ABC transporter permease [K15582]
* KG104_12500: ABC transporter ATP-binding protein [K10823, K15583]
* KG104_13040: ABC transporter ATP-binding protein [K10823, K15583]
* KG104_13815: ABC transporter ATP-binding protein [K10823, K15583]
* KG104_03050: ABC transporter substrate-binding protein [K02035]
* KG104_04260: ABC transporter substrate-binding protein [K02035]
* KG104_05535: ABC transporter substrate-binding protein [K02035]
* KG104_08190: ABC transporter substrate-binding protein [K02035]
* KG104_12485: ABC transporter substrate-binding protein [K02035]
* KG104_12505: ABC transporter substrate-binding protein [K02035]
* KG104_13875: ABC transporter substrate-binding protein [K02035]
* KG104_01245: ABC transporter substrate-binding protein [K02035]
* KG104_01920: ABC transporter substrate-binding protein [K02035]
* KG104_03055: ABC transporter permease [K02033]
* KG104_04265: ABC transporter permease [K02033]
* KG104_05540: ABC transporter permease [K02033]
* KG104_08185: ABC transporter permease [K02033]
* KG104_12490: ABC transporter permease [K02033]
* KG104_13870: ABC transporter permease [K02033]
* KG104_01250: ABC transporter permease [K02033]
* KG104_01930: ABC transporter permease [K02033]
* KG104_03060: dipeptide/oligopeptide/nickel ABC transporter permease/ATP-binding protein [K02031]
* KG104_04270: ABC transporter permease [K02034]
* KG104_05545: ABC transporter permease [K02031]
* KG104_08180: ABC transporter permease [K02034]
* KG104_12495: ABC transporter permease [K02034]
* KG104_13865: ABC transporter permease [K02031]
* KG104_01255: ABC transporter permease [K02034]
* KG104_01925: ABC transporter permease [K02034]
* KG104_04275: ABC transporter ATP-binding protein [K02031]
* KG104_05550: ABC transporter ATP-binding protein [K02031]
* KG104_08175: ABC transporter ATP-binding protein [K02031]
* KG104_01260: ABC transporter ATP-binding protein [K02031]
* KG104_01915: ABC transporter ATP-binding protein [K02031]
* KG104_03065: ATP-binding cassette domain-containing protein [K02032]
* KG104_01910: ABC transporter ATP-binding protein [K02032]
* yidC (KG104_17920): membrane protein insertase YidC [K03217]
* KG104_02945: S8 family serine peptidase [K14645; EC 3.4.21.-]
* secE (KG104_14500): preprotein translocase subunit SecE [K03073]
* secG (KG104_09790): preprotein translocase subunit SecG [K03075]
* secY (KG104_14275): preprotein translocase subunit SecY [K03076]
* yajC (KG104_10785): preprotein translocase subunit YajC [K03210]
* secA (KG104_13315): preprotein translocase subunit SecA [K03070; EC 7.4.2.8]
* ftsY (KG104_12055): signal recognition particle-docking protein FtsY [K03110]
* ffh (KG104_11990): signal recognition particle protein [K03106; EC 3.6.5.4]

This pathway is Quorum sensing - Arthrobacter sunyaminii.
KEGG pathway asun02024
Class: Cellular Processes > Cellular community - prokaryotes
